# Cysteine and methionine metabolism - Thiomonas intermedia
KEGG pathway tin00270
Organism: Thiomonas intermedia (Prokaryotes > Bacteria > Betaproteobacteria > Thiomonas)
Genes are placed on KEGG's reference pathway by orthology. The organism may not use every step.
Class: Metabolism > Amino acid metabolism

Cysteine and methionine are sulfur-containing amino acids. Cysteine is synthesized from serine through different pathways in different organism groups. In bacteria and plants, cysteine is converted from serine (via acetylserine) by transfer of hydrogen sulfide. In animals, methionine-derived homocysteine is used as sulfur source and its condensation product with serine (cystathionine) is converted to cysteine. Cysteine is metabolized to pyruvate in multiple routes. Methionine is an essential amino acid, which animals cannot synthesize. In bacteria and plants, methionine is synthesized from aspartate. S-Adenosylmethionine (SAM), synthesized from methionine and ATP, is a methyl group donor in many important transfer reactions including DNA methylation for regulation of gene expression. SAM may also be used to regenerate methionine in the methionine salvage pathway.

Methionine biosynthesis, aspartate => homoserine => methionine (module M00017, partly present):
(1) L-Aspartate => 4-Phospho-L-aspartate. ATP + L-Aspartate <=> ADP + 4-Phospho-L-aspartate (R00480, EC 2.7.2.4). Catalysed by aspartate kinase: Tint_0427.
(2) 4-Phospho-L-aspartate => L-Aspartate 4-semialdehyde. L-Aspartate 4-semialdehyde + Orthophosphate + NADP+ <=> 4-Phospho-L-aspartate + NADPH + H+ (R02291, EC 1.2.1.11). Catalysed by aspartate-semialdehyde dehydrogenase: Tint_2328.
(3) L-Aspartate 4-semialdehyde <=> L-Homoserine. L-Homoserine + NAD+ <=> L-Aspartate 4-semialdehyde + NADH + H+ (R01773, EC 1.1.1.3). Catalysed by homoserine dehydrogenase: Tint_2112. Alternatively: L-Homoserine + NADP+ <=> L-Aspartate 4-semialdehyde + NADPH + H+ (R01775, EC 1.1.1.3). Catalysed by homoserine dehydrogenase: Tint_2112.
(4) L-Homoserine <=> O-Succinyl-L-homoserine. Succinyl-CoA + L-Homoserine <=> CoA + O-Succinyl-L-homoserine (R01777, EC 2.3.1.46). Catalysed by homoserine O-acetyltransferase/O-succinyltransferase: Tint_0199.
(5) O-Succinyl-L-homoserine => L-Cystathionine. Reaction R03260. No gene is listed for this step.
(6) From the product of step 3: L-Homoserine => O-Phospho-L-homoserine. Reaction R01771. No gene is listed for this step.
(7) O-Phospho-L-homoserine => L-Cystathionine. Reaction R13363. No gene is listed for this step.
(8) L-Cystathionine => L-Homocysteine. L-Cystathionine + H2O <=> L-Homocysteine + Ammonia + Pyruvate (R01286, EC 4.4.1.13). Catalysed by cysteine-S-conjugate beta-lyase: Tint_1693.
(9) L-Homocysteine => L-Methionine. 5-Methyltetrahydrofolate + L-Homocysteine <=> Tetrahydrofolate + L-Methionine (R00946, EC 2.1.1.13). Catalysed by 5-methyltetrahydrofolate--homocysteine methyltransferase: Tint_2807, Tint_3145. Alternatively: 5-Methyltetrahydropteroyltri-L-glutamate + L-Homocysteine <=> Tetrahydropteroyltri-L-glutamate + L-Methionine (R04405, EC 2.1.1.14). Catalysed by 5-methyltetrahydropteroyltriglutamate--homocysteine methyltransferase: Tint_2943.

Methionine degradation (module M00035, partly present):
(1) L-Methionine => S-Adenosyl-L-methionine. Orthophosphate + Diphosphate + S-Adenosyl-L-methionine <=> ATP + L-Methionine + H2O (R00177, EC 2.5.1.6). Catalysed by S-adenosylmethionine synthetase: Tint_2226.
(2) S-Adenosyl-L-methionine => S-Adenosyl-L-homocysteine. Reaction R04858. No gene is listed for this step.
(3) S-Adenosyl-L-homocysteine => L-Homocysteine. S-Adenosyl-L-homocysteine + H2O <=> Adenosine + L-Homocysteine (R00192, EC 3.13.2.1). Catalysed by adenosylhomocysteinase: Tint_2219.
(4) L-Serine + L-Homocysteine => L-Cystathionine. Reaction R01290. No gene is listed for this step.

Further reactions:
* S-Adenosylmethioninamine => 5'-Methylthioadenosine. S-Adenosylmethioninamine + Putrescine <=> 5'-Methylthioadenosine + Spermidine (R01920, EC 2.5.1.16). Catalysed by spermidine synthase: Tint_0280.
* 5'-Methylthioadenosine => 5-Methylthio-D-ribose. 5'-Methylthioadenosine + H2O <=> Adenine + 5-Methylthio-D-ribose (R01401, EC 3.2.2.9). Catalysed by adenosylhomocysteine nucleosidase: Tint_0585.
* 5'-Methylthioadenosine => S-Methyl-5-thio-D-ribose 1-phosphate. 5'-Methylthioadenosine + Orthophosphate <=> Adenine + S-Methyl-5-thio-D-ribose 1-phosphate (R01402, EC 2.4.2.28). Catalysed by purine-nucleoside/S-methyl-5'-thioadenosine phosphorylase / adenosine deaminase: Tint_1314.
* 4-Methylthio-2-oxobutanoic acid => L-Methionine. 4-Methylthio-2-oxobutanoic acid + L-Glutamate <=> L-Methionine + 2-Oxoglutarate (R07396, EC 2.6.1.57). Catalysed by aromatic-amino-acid transaminase: Tint_1849.
* S-Adenosyl-L-homocysteine => S-Ribosyl-L-homocysteine. S-Adenosyl-L-homocysteine + H2O <=> S-Ribosyl-L-homocysteine + Adenine (R00194, EC 3.2.2.9). Catalysed by adenosylhomocysteine nucleosidase: Tint_0585.
* L-Serine <=> O-Acetyl-L-serine. L-Serine + Acetyl-CoA <=> O-Acetyl-L-serine + CoA (R00586, EC 2.3.1.30). Catalysed by serine O-acetyltransferase: Tint_0994, Tint_2149.
* Methanethiol => L-Methionine. O-Acetyl-L-homoserine + Methanethiol <=> L-Methionine + Acetate (R00651, EC 2.5.1.49). Catalysed by O-acetylhomoserine (thiol)-lyase: Tint_2812.
* L-Homoserine => O-Acetyl-L-homoserine. Acetyl-CoA + L-Homoserine <=> CoA + O-Acetyl-L-homoserine (R01776, EC 2.3.1.31). Catalysed by homoserine O-acetyltransferase/O-succinyltransferase: Tint_0199.
* O-Acetyl-L-homoserine => L-Homocysteine. O-Acetyl-L-homoserine + Hydrogen sulfide <=> L-Homocysteine + Acetate (R01287, EC 2.5.1.49). Catalysed by O-acetylhomoserine (thiol)-lyase: Tint_2812.
* O-Acetyl-L-homoserine => L-Homocysteine. O-Acetyl-L-homoserine + Thiosulfate + Thioredoxin + H+ <=> L-Homocysteine + Sulfite + Thioredoxin disulfide + Acetate (R02026). Catalysed by O-acetylhomoserine (thiol)-lyase: Tint_2812.
* 2-Oxobutanoate <=> (S)-2-Aminobutanoate. (S)-2-Aminobutanoate + 2-Oxoglutarate <=> 2-Oxobutanoate + L-Glutamate (R10991, EC 2.6.1.42). Catalysed by branched-chain amino acid aminotransferase: Tint_2765.
* (S)-2-Aminobutanoate => gamma-L-Glutamyl-L-2-aminobutyrate. ATP + L-Glutamate + (S)-2-Aminobutanoate <=> ADP + Orthophosphate + gamma-L-Glutamyl-L-2-aminobutyrate (R10993, EC 6.3.2.2). Catalysed by glutamate---cysteine ligase: Tint_2823.
* O-Succinyl-L-homoserine => L-Homocysteine. O-Succinyl-L-homoserine + Hydrogen sulfide <=> L-Homocysteine + Succinate (R01288, EC 2.5.1.-). Catalysed by O-succinylhomoserine sulfhydrylase: Tint_2317.
* L-Cysteine <=> Pyruvate. L-Cysteine + H2O <=> Hydrogen sulfide + Pyruvate + Ammonia (R00782, EC 4.4.1.13). Catalysed by cysteine-S-conjugate beta-lyase: Tint_1693.
* Mercaptopyruvate => Pyruvate. Mercaptopyruvate + Thioredoxin <=> Hydrogen sulfide + Pyruvate + Thioredoxin disulfide (R03105, EC 2.8.1.2). Catalysed by thiosulfate/3-mercaptopyruvate sulfurtransferase: Tint_0163, Tint_1620, Tint_2089, Tint_2831, Tint_2965.
* L-Cystine => Thiocysteine. L-Cystine + H2O <=> Pyruvate + Ammonia + Thiocysteine (R02408, EC 4.4.1.13). Catalysed by cysteine-S-conjugate beta-lyase: Tint_1693.
* L-Serine => Dehydroalanine. L-Serine <=> Dehydroalanine + H2O (R00590, EC 4.3.1.17). Catalysed by L-serine dehydratase: Tint_2569.
* O-Phospho-L-serine <=> 3-Phosphonooxypyruvate. O-Phospho-L-serine + 2-Oxoglutarate <=> 3-Phosphonooxypyruvate + L-Glutamate (R04173, EC 2.6.1.52). Catalysed by phosphoserine aminotransferase: Tint_1871.
* 3-Phosphonooxypyruvate <=> 3-Phospho-D-glycerate. 3-Phospho-D-glycerate + NAD+ <=> 3-Phosphonooxypyruvate + NADH + H+ (R01513, EC 1.1.1.95). Catalysed by D-3-phosphoglycerate dehydrogenase / 2-oxoglutarate reductase: Tint_3193.
* O-Acetyl-L-serine => S-Sulfo-L-cysteine. O-Acetyl-L-serine + Thiosulfate <=> S-Sulfo-L-cysteine + Acetate (R03132, EC 2.5.1.144). Catalysed by S-sulfo-L-cysteine synthase (O-acetyl-L-serine-dependent): Tint_1833.
* (2R)-3-Sulfolactate <=> 3-Sulfopyruvate. (2R)-3-Sulfolactate + NAD+ <=> 3-Sulfopyruvate + NADH + H+ (R07136, EC 1.1.1.37). Catalysed by malate dehydrogenase: Tint_2342.
